Methylglyoxal degradation in Noviluteimonas gilva

Class: Secondary metabolite metabolism. Proteins placed by automatic annotation (unreviewed entries).

Sub-pathway: (R)-lactate from methylglyoxal
Step 2 of 2: hydroxyacylglutathione hydrolase (EC 3.1.2.6). Genes: gloB (GN331_08255, A0A7C9HM37)
  an S-(2-hydroxyacyl)glutathione + H2O = a 2-hydroxy carboxylate + glutathione + H(+) [RHEA:21864]
